Aromatic amino acid biosynthesis in Niabella soli DSM 19437

Genome GCF_000243115.2 (Bacteroidota); 18 of 23 orthologous groups present.

- AroGA, 3-deoxy-D-arabino-heptulosonate 7-phosphate (DAHP) synthase (COG2876; EC 2.5.1.54): NIASO_RS01055 (WP_008582156.1, 363 aa)
- AroB, 3-dehydroquinate synthetase (COG0337; EC 4.2.3.4): NIASO_RS01060 (WP_008582155.1, 341 aa), NIASO_RS03070 (WP_008583579.1, 384 aa)
- AroQ, 3-dehydroquinate dehydratase (COG0757; EC 4.2.1.10): NIASO_RS02325 (WP_025298637.1, 141 aa)
- AroE, Shikimate 5-dehydrogenase (COG0169; EC 1.1.1.25): NIASO_RS10395 (WP_008585594.1, 244 aa)
- AroK, Shikimate kinase (COG0703; EC 2.7.1.71): NIASO_RS00065 (WP_008582384.1, 168 aa)
- AroA, 5-enolpyruvylshikimate-3-phosphate synthase (COG0128; EC 2.5.1.19): NIASO_RS01065 (WP_008582154.1, 449 aa)
- AroC, Chorismate synthase (COG0082; EC 4.2.3.5): NIASO_RS01070 (WP_008582152.1, 330 aa)
- PheA, Chorismate mutase (COG1605; EC 5.4.99.5): NIASO_RS01055 (WP_008582156.1, 363 aa)
- PheA2, Prephenate dehydratase (COG0077; EC 4.2.1.51): NIASO_RS01040 (WP_008582162.1, 296 aa)
- TyrA, Prephenate dehydrogenase (COG0287; EC 1.3.1.12): NIASO_RS01050 (WP_008582158.1, 283 aa)
- TrpE, Anthranilate/para-aminobenzoate synthases component I (COG0147): NIASO_RS07735 (WP_008584625.1, 420 aa), NIASO_RS17655 (WP_008588213.1, 471 aa)
- PabA, Anthranilate/para-aminobenzoate synthase component II (glutamine amidotransferase) (COG0512): NIASO_RS17660 (WP_008588215.1, 189 aa)
- TrpD, Anthranilate phosphoribosyltransferase glycosyltransferase domain (COG0547; EC 2.4.2.18): NIASO_RS17665 (WP_008588217.1, 330 aa)
- TrpF, Phosphoribosylanthranilate isomerase (COG0135; EC 5.3.1.24): NIASO_RS17675 (WP_008588221.1, 201 aa)
- TrpC, Indole-3-glycerol phosphate synthase (COG0134; EC 4.1.1.48): NIASO_RS17670 (WP_008588219.1, 262 aa)
- TrpA, Tryptophan synthase alpha chain (COG0159; EC 4.2.1.20): NIASO_RS17735 (WP_008588244.1, 256 aa)
- TrpB, Tryptophan synthase beta chain (COG0133; EC 4.2.1.20): NIASO_RS17730 (WP_008588242.1, 397 aa)
- TrpB2, Predicted alternative tryptophan synthase beta-subunit (paralog of TrpB) (COG1350; EC 4.2.1.20): NIASO_RS04375 (WP_008583173.1, 452 aa)
Not found in this genome: AroG1 (COG0722), AroG2 (COG3200), AroD (COG0710), AroK2 (COG1685), AroH (COG4401)
